Atf4
Organism: Mus musculus (translated from human by orthology)
Evidence: text mining, prediction, high-throughput screens or automatic expansion of pathway diagrams; not curated as such by hand
Identifier: Q06507
Protein name: Cyclic AMP-dependent transcription factor ATF-4

Text-mined or predicted regulation:
1. Signalling regulators without a cited paper, each acts on Atf4: Csnk1d [REACH]
2. Atf4 (Cyclic AMP-dependent transcription factor ATF-4) induces transcription of Atf4 [ExTRI; PMID 11960987, 15240803, 15888447, 19439225, 20732869, 21087962, 23618921]
3. Atf3 (Cyclic AMP-dependent transcription factor ATF-3) induces transcription of Atf4 [ExTRI; PMID 10085237, 17042743, 23269699]
4. Atf2 (Cyclic AMP-dependent transcription factor ATF-2) induces transcription of Atf4 [ExTRI; PMID 17267404]
5. Cebpb (CCAAT/enhancer-binding protein beta) induces transcription of Atf4 [ExTRI; PMID 22556424]
6. Cebpe (CCAAT/enhancer-binding protein epsilon) induces transcription of Atf4 [ExTRI; PMID 17347301]
7. E2f4 (Transcription factor E2F4) regulates transcription of Atf4 [ARACNe-GTEx, HTRIdb, PAZAR, DoRothEA confidence D; PMID 17531812]
8. Usf1 (Upstream stimulatory factor 1) induces transcription of Atf4 [ENCODE-proximal, ExTRI; PMID 15240803]
9. Transcription factors without a cited paper, each regulates transcription of Atf4: Bclaf1, Gtf2b, Jund, Tbp, Yy1 [ENCODE-proximal]; Cebpa, Ctcf, E2f1, Fos, Gata3, Hnf4a, Mitf, Tfap2c, Znf263 [PAZAR, DoRothEA confidence D]; Cebpd, E2f7, Klf5, Zbtb33, Zc3h8 [ReMap, DoRothEA confidence D]; Ets1 [JASPAR, PAZAR, DoRothEA confidence C]; Usf2 [HOCOMOCO, JASPAR, ReMap, DoRothEA confidence C]; Vdr [PAZAR, ReMap, DoRothEA confidence B]
10. Phosphorylation at Ser218 by Csnk1d [REACH]